Organism: Cucumis sativus
Source: MapMan bin assignment (MapMan store resource 536)

Genes assigned to this bin (1):
- csav3_2g033630

MapMan bin: RNA processing > RNA modification > tRNA maturation > tRNA methylation > TRM9-TRM112 tRNA uridine-methyltransferase complex > component TRM9
Identifier: 16.2.4.12.4.1
Parent bin: RNA processing > RNA modification > tRNA maturation > tRNA methylation > TRM9-TRM112 tRNA uridine-methyltransferase complex
